MapMan bin: Coenzyme metabolism > iron-sulfur cluster assembly machinery > mitochondrial ISC system > assembly phase > assembly factor (ISD11)
Species: Triticum turgidum
Database: MapMan bin assignment (PLAZA 5.0)
Identifier: 7.11.2.1.4
Parent bin: Coenzyme metabolism > iron-sulfur cluster assembly machinery > mitochondrial ISC system > assembly phase

Genes assigned to this bin (2):
- TRITD4Av1G037310
- TRITD4Bv1G133170
